A KEGG organism pathway
Organism: Gimesia fumaroli (Prokaryotes > Bacteria > Planctomycetota > Gimesia)
The steps and any description are KEGG's general ones. This genome's genes are matched to them by orthology.

[Reactions]
- UDP-glucose <=> UDP-glucuronate. UDP-glucose + H2O + 2 NAD+ <=> UDP-glucuronate + 2 NADH + 2 H+ (R00286, EC 1.1.1.22). Catalysed by UDPglucose 6-dehydrogenase: tuaD (Enr17x_26040).
- Xylitol <=> D-Xylulose. Xylitol + NAD+ <=> D-Xylulose + NADH + H+ (R01896, EC 1.1.1.14). Catalysed by L-iditol 2-dehydrogenase: gutB (Enr17x_40240), Enr17x_59880.
- D-Xylulose <=> D-Xylulose 5-phosphate. ATP + D-Xylulose <=> ADP + D-Xylulose 5-phosphate (R01639, EC 2.7.1.17). Catalysed by xylulokinase: xylB (Enr17x_50140).
- D-Glucuronate <=> D-Fructuronate (R01482, EC 5.3.1.12). Catalysed by glucuronate isomerase: uxaC (Enr17x_12710).
- D-Mannonate <=> 2-Dehydro-3-deoxy-D-gluconate. D-Mannonate <=> 2-Dehydro-3-deoxy-D-gluconate + H2O (R05606, EC 4.2.1.8). Catalysed by mannonate dehydratase: uxuA (Enr17x_49450).
- D-Galacturonate <=> D-Tagaturonate (R01983, EC 5.3.1.12). Catalysed by glucuronate isomerase: uxaC.
- L-Xylulose <=> L-Xylulose 1-phosphate. ATP + L-Xylulose <=> ADP + L-Xylulose 1-phosphate (R01902, EC 2.7.1.5). Catalysed by rhamnulokinase: rhaB (Enr17x_34710).
- D-Xylose => D-Xylonolactone. D-Xylose + NAD+ <=> D-Xylonolactone + NADH + H+ (R01429, EC 1.1.1.121, 1.1.1.175). Catalysed by D-xylose 1-dehydrogenase (NADP+, D-xylono-1,5-lactone-forming): gfo_7 (Enr17x_37120).
- 2-Dehydro-3-deoxy-D-xylonate => 2,5-Dioxopentanoate. 2-Dehydro-3-deoxy-D-xylonate <=> 2,5-Dioxopentanoate + H2O (R09186, EC 4.2.1.141). Catalysed by 2-dehydro-3-deoxy-D-arabinonate dehydratase: Enr17x_09220.
- 2,5-Dioxopentanoate => 2-Oxoglutarate. 2,5-Dioxopentanoate + NADP+ + H2O <=> 2-Oxoglutarate + NADPH + H+ (R00264, EC 1.2.1.26). Catalysed by 2,5-dioxopentanoate dehydrogenase: aldH (Enr17x_33890).
- D-Xylose => D-Xylonolactone. D-Xylose + NADP+ <=> D-Xylonolactone + NADPH + H+ (R01430, EC 1.1.1.179). Catalysed by D-xylose 1-dehydrogenase (NADP+, D-xylono-1,5-lactone-forming): gfo_7.
- D-Xylose <=> D-Xylulose (R01432, EC 5.3.1.5). Catalysed by xylose isomerase: xylA (Enr17x_45140).
- 4-Deoxy-L-threo-hex-4-enopyranuronate <=> 5-Dehydro-4-deoxy-D-glucuronate (R13196, EC 4.2.99.25). Catalysed by unsaturated pyranuronate lyase: Enr17x_20190.
- D-Ribulose 5-phosphate <=> D-Xylulose 5-phosphate (R01529, EC 5.1.3.1). Catalysed by ribulose-phosphate 3-epimerase: rpe (Enr17x_26400).
- D-Ribulose 1-phosphate <=> Glycerone phosphate + Glycolaldehyde (R12696, EC 4.1.2.17). Catalysed by L-fuculose-phosphate aldolase: mtnB (Enr17x_50940).
- L-Ribulose 5-phosphate <=> L-Xylulose 5-phosphate (R03244, EC 5.1.3.22). Catalysed by L-ribulose-5-phosphate 3-epimerase: iolE_1 (Enr17x_06940), Enr17x_38280, Enr17x_46150.

Name of this pathway: Pentose and glucuronate interconversions - Gimesia fumaroli
KEGG pathway gfm00040
Class: Metabolism > Carbohydrate metabolism
